One subsystem of Gut microbiome atlas model msp_1460, a genome-scale metabolic model of Clostridia bacterium CIM:MAG 611 (metagenomic species pangenome msp_1460): 12 reactions.
The model file names no subsystems; reactions are grouped by the subsystem or pathway that their identifiers have in BiGG, VMH, KEGG or MetaCyc, so a group may be only a fragment of its pathway.

reaction | equation | compartment | EC | gene rule | PMID
NAD+ phosphohydrolase | H2O + NAD → AMP + Nicotinamide ribonucleotide | cytosol | 3.6.1.22, 3.6.1.9 | - | -
ATP:nicotinamide-nucleotide adenylyltransferase | ATP + Nicotinamide ribonucleotide ⇌ NAD + PPi | cytosol | 2.7.7.1, 2.7.7.18 | - | -
Nicotinamide-D-ribonucleotide amidohydrolase | H2O + Nicotinamide ribonucleotide → NH3 + Nicotinate ribonucleotide | cytosol | 3.5.1.42 | - | -
Nicotinate D-ribonucleotide:pyrophosphate phosphoribosyltransferase | PPi + Nicotinate ribonucleotide ⇌ H+ + PRPP + Niacin | cytosol | 2.4.2.11 | - | -
ATP:nicotinamide-nucleotide adenylyltransferase | ATP + Nicotinate ribonucleotide ⇌ PPi + Deamido-NAD | cytosol | 2.7.7.1, 2.7.7.18 | - | -
Deamido-NAD+:L-glutamine amido-ligase (AMP-forming) | H2O + ATP + L-Glutamine + Deamido-NAD → NAD + PPi + AMP + L-Glutamate | cytosol | 6.3.5.1 | - | -
Deamino-NAD+ nucleotidohydrolase | H2O + Deamido-NAD → AMP + Nicotinate ribonucleotide | cytosol | 3.6.1.9, 3.6.1.22 | - | -
Nicotinate D-ribonucleotide phosphohydrolase | H2O + Nicotinate ribonucleotide → Phosphate + H+ + Nicotinate D-ribonucleoside | cytosol | 3.1.3.5 | - | -
Nicotinamide ribonucleotide phosphohydrolase | H2O + Nicotinamide ribonucleotide → Phosphate + H+ + N-Ribosylnicotinamide | cytosol | 3.1.3.5 | - | -
N-Ribosylnicotinamide ribohydrolase | H2O + N-Ribosylnicotinamide → H+ + D-Ribose + Nicotinamide | cytosol | 3.2.2.1 | - | -
ATP:NAD+ 2'-phosphotransferase | ATP + NAD → NADP + ADP | cytosol | 2.7.1.23 | - | -
L-aspartate oxidase | O2 + L-Aspartate → H2O2 + H+ + Iminoaspartate | cytosol | 1.4.3.16 | - | -

Subsystem: Nicotinate and nicotinamide metabolism